Glycerophospholipid metabolism in Leptotrichia hongkongensis JMUB5056 (part 1 of 2)
Subsystem of AGORA2 Leptotrichia hongkongensis JMUB5056, a genome-scale metabolic model of Leptotrichia hongkongensis JMUB5056, version 2.01. It holds 155 reactions and 22 genes.
Reactions are grouped by the subsystem they have in other AGORA2 strains.

1. 14-methyl-hexa-decanoyl-ACP[acyl-carrier-protein] transferase, EC 2.3.1.180
   14-methyl-hexa-decanoyl-ACP + CoA <=> acyl carrier protein + fa12coa,Anteiso-C17:0 CoA Anteisoheptadecanoyl-CoA  (cytoplasm)
   Genes: Leptotrichia_hongkongensis_JMUB5056__.RAST.CDS.599
   MetaNetX MNXR53361

2. 2-methylbutanoyl-CoA[acyl-carrier-protein] transferase, EC 2.3.1.180
   2-methylbutanoyl-CoA(4-) + acyl carrier protein <=> 2-methylbutanoyl-ACP,2-methylbutyryl-ACP + CoA  (cytoplasm)
   Genes: Leptotrichia_hongkongensis_JMUB5056__.RAST.CDS.599
   MetaNetX MNXR53357

3. 12-methyl-tetra-decanoyl-ACP[acyl-carrier-protein] transferase, EC 2.3.1.180
   12-methyl-tetra-decanoyl-ACP + CoA <=> acyl carrier protein + fa4coa,Anteiso-C15:0 CoA Anteisopentadecanoyl-CoA  (cytoplasm)
   Genes: Leptotrichia_hongkongensis_JMUB5056__.RAST.CDS.599
   MetaNetX MNXR53360

4. 2-methylpropionyl-CoA[acyl-carrier-protein] transferase, EC 2.3.1.180
   acyl carrier protein + isobutyryl-CoA(4-) <=> 2-methylpropionyl-ACP,isobutyryl-ACP + CoA  (cytoplasm)
   Genes: Leptotrichia_hongkongensis_JMUB5056__.RAST.CDS.599
   MetaNetX MNXR53359

5. 14-methyl-pentadecanoyl-ACP[acyl-carrier-protein] transferase, EC 2.3.1.180
   14-methyl-pentadecanoyl-ACP + CoA <=> acyl carrier protein + fa6coa,Iso-C16:0 CoA Isohexadecanoyl-CoA  (cytoplasm)
   Genes: Leptotrichia_hongkongensis_JMUB5056__.RAST.CDS.599
   MetaNetX MNXR53365

6. 15-methyl-hexa-decanoyl-ACP[acyl-carrier-protein] transferase, EC 2.3.1.180
   15-methyl-hexa-decanoyl-ACP + CoA <=> acyl carrier protein + fa11coa, Iso-C17:0 CoA Isoheptadecanoyl-CoA  (cytoplasm)
   Genes: Leptotrichia_hongkongensis_JMUB5056__.RAST.CDS.599
   MetaNetX MNXR53363

7. 13-methyl-tetra-decanoyl-ACP[acyl-carrier-protein] transferase, EC 2.3.1.180
   13-methyl-tetra-decanoyl-ACP + CoA <=> acyl carrier protein + fa3coa,Iso-C15:0 CoA Isopentadecanoyl-CoA  (cytoplasm)
   Genes: Leptotrichia_hongkongensis_JMUB5056__.RAST.CDS.599
   MetaNetX MNXR53362

8. 12-methyl-tridecanoyl-ACP[acyl-carrier-protein] transferase, EC 2.3.1.180
   12-methyl-tridecanoyl-ACP + CoA <=> acyl carrier protein + fa1coa,Iso-C14:0 CoA Isotetradecanoyl-CoA  (cytoplasm)
   Genes: Leptotrichia_hongkongensis_JMUB5056__.RAST.CDS.599
   MetaNetX MNXR53364

9. 3-methylbutanoyl-CoA[acyl-carrier-protein] transferase, EC 2.3.1.180
   acyl carrier protein + Isovaleryl-CoA <=> 3-methylbutanoyl-ACP,isovaleryl-ACP + CoA  (cytoplasm)
   Genes: Leptotrichia_hongkongensis_JMUB5056__.RAST.CDS.599
   MetaNetX MNXR53358

10. hexadecanoyl-ACP[acyl-carrier-protein] transferase, EC 2.3.1.180
   CoA + Palmitoyl-ACP (n-C16:0ACP) <=> acyl carrier protein + Palmitoyl-CoA (n-C16:0CoA)  (cytoplasm)
   Genes: Leptotrichia_hongkongensis_JMUB5056__.RAST.CDS.599
   MetaNetX MNXR78083

11. stearyl-ACP[acyl-carrier-protein] transferase, EC 2.3.1.180
   CoA + Octadecanoyl-ACP (n-C18:0ACP) <=> acyl carrier protein + Stearoyl-CoA (n-C18:0CoA)  (cytoplasm)
   Genes: Leptotrichia_hongkongensis_JMUB5056__.RAST.CDS.599
   MetaNetX MNXR53368

12. tetradecanoyl-ACP[acyl-carrier-protein] transferase, EC 2.3.1.180
   CoA + Myristoyl-ACP (n-C14:0ACP) <=> acyl carrier protein + Tetradecanoyl-CoA (n-C14:0CoA)  (cytoplasm)
   Genes: Leptotrichia_hongkongensis_JMUB5056__.RAST.CDS.599
   MetaNetX MNXR53366

13. myristoyl-1-acylglycerol-3-phosphate O-acyltransferase, EC 2.3.1.51
   1-tetradecanoyl-sn-glycerol 3-phosphate + Tetradecanoyl-CoA (n-C14:0CoA) => CoA + 1,2-ditetradecanoyl-sn-glycerol 3-phosphate  (cytoplasm)
   Genes: Leptotrichia_hongkongensis_JMUB5056__.RAST.CDS.542 or Leptotrichia_hongkongensis_JMUB5056__.RAST.CDS.1542 or Leptotrichia_hongkongensis_JMUB5056__.RAST.CDS.571 or Leptotrichia_hongkongensis_JMUB5056__.RAST.CDS.345 or Leptotrichia_hongkongensis_JMUB5056__.RAST.CDS.1988 or Leptotrichia_hongkongensis_JMUB5056__.RAST.CDS.150 or Leptotrichia_hongkongensis_JMUB5056__.RAST.CDS.511 or Leptotrichia_hongkongensis_JMUB5056__.RAST.CDS.77 or Leptotrichia_hongkongensis_JMUB5056__.RAST.CDS.246 or Leptotrichia_hongkongensis_JMUB5056__.RAST.CDS.1926
   MetaNetX MNXR94333

14. CDP-diacylglycerol synthetase (n-C14:0), EC 2.7.7.41
   CTP + H+ + 1,2-ditetradecanoyl-sn-glycerol 3-phosphate => CDP-1,2-ditetradecanoylglycerol + Diphosphate  (cytoplasm)
   Genes: Leptotrichia_hongkongensis_JMUB5056__.RAST.CDS.220
   MetaNetX MNXR82152

15. Phosphatidylglycerol synthase (n-C14:0), EC 2.7.8.5
   CDP-1,2-ditetradecanoylglycerol + Glycerol 3-phosphate => CMP + H+ + Phosphatidylglycerophosphate (ditetradecanoyl, n-C14:0)  (cytoplasm)
   Genes: Leptotrichia_hongkongensis_JMUB5056__.RAST.CDS.951
   MetaNetX MNXR69693

16. phosphatidylglycerol phosphate phosphatase (n-C14:0), EC 3.1.3.27
   H2O + Phosphatidylglycerophosphate (ditetradecanoyl, n-C14:0) => Phosphatidylglycerol (ditetradecanoyl, n-C14:0) + phosphate  (cytoplasm)
   Genes: Leptotrichia_hongkongensis_JMUB5056__.RAST.CDS.113
   MetaNetX MNXR94243

17. myristoyl-cardiolipin synthase, EC 2.7.8.-
   2 Phosphatidylglycerol (ditetradecanoyl, n-C14:0) <=> cardiolipin (tetratetradecanoyl, n-C14:0) + Glycerol  (cytoplasm)
   Genes: Leptotrichia_hongkongensis_JMUB5056__.RAST.CDS.666
   MetaNetX MNXR94338

18. palmitoyl-cardiolipin synthase, EC 2.7.8.-
   2 Phosphatidylglycerol (dihexadecanoyl, n-C16:0) <=> cardiolipin (tetrahexadecanoyl, n-C16:0) + Glycerol  (cytoplasm)
   Genes: Leptotrichia_hongkongensis_JMUB5056__.RAST.CDS.666
   MetaNetX MNXR80553

19. stearoyl-cardiolipin synthase, EC 2.7.8.-
   2 Phosphatidylglycerol (dioctadecanoyl, n-C18:0) <=> cardiolipin (tetraoctadecanoyl, n-C18:0) + Glycerol  (cytoplasm)
   Genes: Leptotrichia_hongkongensis_JMUB5056__.RAST.CDS.666
   MetaNetX MNXR80555

20. anteisopentadecanoyl-cardiolipin synthase, EC 2.7.8.-
   2 Phosphatidylglycerol (12-methyl-tetradecanoyl, anteiso-C15) <=> cardiolipin (12-methyl-tetradecanoyl, anteiso-C15) + Glycerol  (cytoplasm)
   Genes: Leptotrichia_hongkongensis_JMUB5056__.RAST.CDS.666
   MetaNetX MNXR80560

21. anteisoheptadecanoyl-cardiolipin synthase, EC 2.7.8.-
   2 Phosphatidylglycerol (14-methyl-hexadecanoyl, anteiso-C17) <=> cardiolipin (14-methyl-hexadecanoyl, anteiso-C17) + Glycerol  (cytoplasm)
   Genes: Leptotrichia_hongkongensis_JMUB5056__.RAST.CDS.666
   MetaNetX MNXR80557

22. isotetradecanoyl-cardiolipin synthase, EC 2.7.8.-
   2 Phosphatidylglycerol (12-methyltridecanoyl, iso-C14) <=> cardiolipin (12-methyl-tridecanoyl, iso-C14) + Glycerol  (cytoplasm)
   Genes: Leptotrichia_hongkongensis_JMUB5056__.RAST.CDS.666
   MetaNetX MNXR80558

23. isopentadecanoyl-cardiolipin synthase, EC 2.7.8.-
   2 Phosphatidylglycerol (13-methyltetradecanoyl, iso-C15) <=> cardiolipin (13-methyl-tetradecanoyl, iso-C15) + Glycerol  (cytoplasm)
   Genes: Leptotrichia_hongkongensis_JMUB5056__.RAST.CDS.666
   MetaNetX MNXR80559

24. isohexadecanoyl-cardiolipin synthase, EC 2.7.8.-
   2 Phosphatidylglycerol (14-methylpentadecanoyl, iso-C16) <=> cardiolipin (14-methyl-pentadecanoyl, iso-C16) + Glycerol  (cytoplasm)
   Genes: Leptotrichia_hongkongensis_JMUB5056__.RAST.CDS.666
   MetaNetX MNXR80561

25. isoheptadecanoyl-cardiolipin synthase, EC 2.7.8.-
   2 Phosphatidylglycerol (15-methyl-hexadecanoyl, iso-C17) <=> cardiolipin (15-methyl-hexadecanoyl, iso-C17) + Glycerol  (cytoplasm)
   Genes: Leptotrichia_hongkongensis_JMUB5056__.RAST.CDS.666
   MetaNetX MNXR80556

26. Glycerol dehydrogenase, EC 1.1.1.6
   Glycerol + NAD+ => glycerone + H+ + NADH  (cytoplasm)
   Genes: Leptotrichia_hongkongensis_JMUB5056__.RAST.CDS.642
   MetaNetX MNXR69172

27. Glycerol Kinase, EC 2.7.1.30
   ATP + Glycerol => ADP + Glycerol 3-phosphate + H+  (cytoplasm)
   Genes: Leptotrichia_hongkongensis_JMUB5056__.RAST.CDS.1528
   Rhea 21647; KEGG R00847; MetaNetX MNXR100348

28. glycerol-3-phosphate acyltransferase (C12:0), EC 2.3.1.15
   Dodecanoyl-ACP (n-C12:0ACP) + Glycerol 3-phosphate => 1-acyl-sn-glycerol 3-phosphate(2-) + acyl carrier protein  (cytoplasm)
   Genes: Leptotrichia_hongkongensis_JMUB5056__.RAST.CDS.1209 and unknown gene
   MetaNetX MNXR55513

29. 1-tetradecanoyl-sn-glycerol 3-phosphate O-acyltransferase (n-C12:0), EC 2.3.1.51
   1-acyl-sn-glycerol 3-phosphate(2-) + Dodecanoyl-ACP (n-C12:0ACP) => acyl carrier protein + 1,2-didodecanoyl-sn-glycerol 3-phosphate  (cytoplasm)
   Genes: Leptotrichia_hongkongensis_JMUB5056__.RAST.CDS.246 or Leptotrichia_hongkongensis_JMUB5056__.RAST.CDS.1926 or Leptotrichia_hongkongensis_JMUB5056__.RAST.CDS.511 or Leptotrichia_hongkongensis_JMUB5056__.RAST.CDS.77 or Leptotrichia_hongkongensis_JMUB5056__.RAST.CDS.345 or Leptotrichia_hongkongensis_JMUB5056__.RAST.CDS.1988 or Leptotrichia_hongkongensis_JMUB5056__.RAST.CDS.150 or Leptotrichia_hongkongensis_JMUB5056__.RAST.CDS.542 or Leptotrichia_hongkongensis_JMUB5056__.RAST.CDS.1542 or Leptotrichia_hongkongensis_JMUB5056__.RAST.CDS.571
   MetaNetX MNXR68311

30. CDP-diacylglycerol synthetase (n-C12:0), EC 2.7.7.41
   CTP + H+ + 1,2-didodecanoyl-sn-glycerol 3-phosphate => CDP-1,2-didodecanoylglycerol + Diphosphate  (cytoplasm)
   Genes: Leptotrichia_hongkongensis_JMUB5056__.RAST.CDS.220
   MetaNetX MNXR68647

31. Phosphatidylglycerol synthase (n-C12:0), EC 2.7.8.5
   CDP-1,2-didodecanoylglycerol + Glycerol 3-phosphate => CMP + H+ + Phosphatidylglycerophosphate (didodecanoyl, n-C12:0)  (cytoplasm)
   Genes: Leptotrichia_hongkongensis_JMUB5056__.RAST.CDS.951
   MetaNetX MNXR69692

32. phosphatidylglycerol phosphate phosphatase (n-C14:0), EC 3.1.3.27
   H2O + Phosphatidylglycerophosphate (didodecanoyl, n-C12:0) => Phosphatidylglycerol (didodecanoyl, n-C12:0) + phosphate  (cytoplasm)
   Genes: Leptotrichia_hongkongensis_JMUB5056__.RAST.CDS.113
   MetaNetX MNXR69680

33. Lysophospholipase L1 (2-acylglycerophosphotidate, n-C12:0), EC 3.1.1.5
   1-acyl-sn-glycerol 3-phosphate(2-) + H2O => laurate + Glycerol 3-phosphate + H+  (cytoplasm)
   Genes: Leptotrichia_hongkongensis_JMUB5056__.RAST.CDS.2069
   MetaNetX MNXR3269

34. glycerol-3-phosphate acyltransferase (C14:0), EC 2.3.1.15
   Glycerol 3-phosphate + Myristoyl-ACP (n-C14:0ACP) => 1-tetradecanoyl-sn-glycerol 3-phosphate + acyl carrier protein  (cytoplasm)
   Genes: Leptotrichia_hongkongensis_JMUB5056__.RAST.CDS.1209 and unknown gene
   MetaNetX MNXR69065

35. 1-tetradecanoyl-sn-glycerol 3-phosphate O-acyltransferase (n-C14:0), EC 2.3.1.51
   1-tetradecanoyl-sn-glycerol 3-phosphate + Myristoyl-ACP (n-C14:0ACP) => acyl carrier protein + 1,2-ditetradecanoyl-sn-glycerol 3-phosphate  (cytoplasm)
   Genes: Leptotrichia_hongkongensis_JMUB5056__.RAST.CDS.77 or Leptotrichia_hongkongensis_JMUB5056__.RAST.CDS.511 or Leptotrichia_hongkongensis_JMUB5056__.RAST.CDS.1926 or Leptotrichia_hongkongensis_JMUB5056__.RAST.CDS.246 or Leptotrichia_hongkongensis_JMUB5056__.RAST.CDS.1542 or Leptotrichia_hongkongensis_JMUB5056__.RAST.CDS.571 or Leptotrichia_hongkongensis_JMUB5056__.RAST.CDS.542 or Leptotrichia_hongkongensis_JMUB5056__.RAST.CDS.150 or Leptotrichia_hongkongensis_JMUB5056__.RAST.CDS.345 or Leptotrichia_hongkongensis_JMUB5056__.RAST.CDS.1988
   MetaNetX MNXR81582

36. Lysophospholipase L1 (2-acylglycerophosphotidate, n-C14:0), EC 3.1.1.5
   1-tetradecanoyl-sn-glycerol 3-phosphate + H2O => Glycerol 3-phosphate + H+ + tetradecanoate (n-C14:0)  (cytoplasm)
   Genes: Leptotrichia_hongkongensis_JMUB5056__.RAST.CDS.2069
   MetaNetX MNXR3270

37. glycerol-3-phosphate acyltransferase (C14:1), EC 2.3.1.15
   Glycerol 3-phosphate + cis-tetradec-7-enoyl-[acyl-carrier protein] (n-C14:1) => 1-tetradec-7-enoyl-sn-glycerol 3-phosphate + acyl carrier protein  (cytoplasm)
   Genes: unknown gene and Leptotrichia_hongkongensis_JMUB5056__.RAST.CDS.1209
   MetaNetX MNXR69066

38. 1-tetradec-7-enoyl-sn-glycerol 3-phosphate O-acyltransferase (n-C14:1), EC 2.3.1.51
   1-tetradec-7-enoyl-sn-glycerol 3-phosphate + cis-tetradec-7-enoyl-[acyl-carrier protein] (n-C14:1) => acyl carrier protein + 1,2-ditetradec-7-enoyl-sn-glycerol 3-phosphate  (cytoplasm)
   Genes: Leptotrichia_hongkongensis_JMUB5056__.RAST.CDS.77 or Leptotrichia_hongkongensis_JMUB5056__.RAST.CDS.511 or Leptotrichia_hongkongensis_JMUB5056__.RAST.CDS.1926 or Leptotrichia_hongkongensis_JMUB5056__.RAST.CDS.246 or Leptotrichia_hongkongensis_JMUB5056__.RAST.CDS.1542 or Leptotrichia_hongkongensis_JMUB5056__.RAST.CDS.571 or Leptotrichia_hongkongensis_JMUB5056__.RAST.CDS.542 or Leptotrichia_hongkongensis_JMUB5056__.RAST.CDS.150 or Leptotrichia_hongkongensis_JMUB5056__.RAST.CDS.345 or Leptotrichia_hongkongensis_JMUB5056__.RAST.CDS.1988
   MetaNetX MNXR68313

39. CDP-diacylglycerol synthetase (n-C14:1), EC 2.7.7.41
   CTP + H+ + 1,2-ditetradec-7-enoyl-sn-glycerol 3-phosphate => CDP-1,2-ditetradec-7-enoylglycerol + Diphosphate  (cytoplasm)
   Genes: Leptotrichia_hongkongensis_JMUB5056__.RAST.CDS.220
   MetaNetX MNXR68649

40. Phosphatidylglycerol synthase (n-C14:1), EC 2.7.8.5
   CDP-1,2-ditetradec-7-enoylglycerol + Glycerol 3-phosphate => CMP + H+ + Phosphatidylglycerophosphate (ditetradec-7-enoyl, n-C14:1)  (cytoplasm)
   Genes: Leptotrichia_hongkongensis_JMUB5056__.RAST.CDS.951
   MetaNetX MNXR69694

41. phosphatidylglycerol phosphate phosphatase (n-C14:1), EC 3.1.3.27
   H2O + Phosphatidylglycerophosphate (ditetradec-7-enoyl, n-C14:1) => Phosphatidylglycerol (ditetradec-7-enoyl, n-C14:1) + phosphate  (cytoplasm)
   Genes: Leptotrichia_hongkongensis_JMUB5056__.RAST.CDS.113
   MetaNetX MNXR94244

42. Lysophospholipase L1 (2-acylglycerophosphotidate, n-C14:1), EC 3.1.1.5
   1-tetradec-7-enoyl-sn-glycerol 3-phosphate + H2O => Glycerol 3-phosphate + H+ + tetradecenoate (n-C14:1)  (cytoplasm)
   Genes: Leptotrichia_hongkongensis_JMUB5056__.RAST.CDS.2069
   MetaNetX MNXR69333

43. glycerol-3-phosphate acyltransferase (C16:0), EC 2.3.1.15
   Glycerol 3-phosphate + Palmitoyl-ACP (n-C16:0ACP) => 1-hexadecanoyl-sn-glycerol 3-phosphate + acyl carrier protein  (cytoplasm)
   Genes: Leptotrichia_hongkongensis_JMUB5056__.RAST.CDS.1209 and unknown gene
   MetaNetX MNXR69067

44. palmitoyl-1-acylglycerol-3-phosphate O-acyltransferase, EC 2.3.1.51
   1-hexadecanoyl-sn-glycerol 3-phosphate + Palmitoyl-CoA (n-C16:0CoA) => CoA + 1,2-dihexadecanoyl-sn-glycerol 3-phosphate  (cytoplasm)
   Genes: Leptotrichia_hongkongensis_JMUB5056__.RAST.CDS.542 or Leptotrichia_hongkongensis_JMUB5056__.RAST.CDS.1542 or Leptotrichia_hongkongensis_JMUB5056__.RAST.CDS.571 or Leptotrichia_hongkongensis_JMUB5056__.RAST.CDS.345 or Leptotrichia_hongkongensis_JMUB5056__.RAST.CDS.1988 or Leptotrichia_hongkongensis_JMUB5056__.RAST.CDS.150 or Leptotrichia_hongkongensis_JMUB5056__.RAST.CDS.511 or Leptotrichia_hongkongensis_JMUB5056__.RAST.CDS.77 or Leptotrichia_hongkongensis_JMUB5056__.RAST.CDS.246 or Leptotrichia_hongkongensis_JMUB5056__.RAST.CDS.1926
   MetaNetX MNXR94332

45. CDP-diacylglycerol synthetase (n-C16:0), EC 2.7.7.41
   CTP + H+ + 1,2-dihexadecanoyl-sn-glycerol 3-phosphate => CDP-1,2-dihexadecanoylglycerol + Diphosphate  (cytoplasm)
   Genes: Leptotrichia_hongkongensis_JMUB5056__.RAST.CDS.220
   MetaNetX MNXR82153

46. Phosphatidylglycerol synthase (n-C16:0), EC 2.7.8.5
   CDP-1,2-dihexadecanoylglycerol + Glycerol 3-phosphate => CMP + H+ + Phosphatidylglycerophosphate (dihexadecanoyl, n-C16:0)  (cytoplasm)
   Genes: Leptotrichia_hongkongensis_JMUB5056__.RAST.CDS.951
   MetaNetX MNXR69695

47. phosphatidylglycerol phosphate phosphatase (n-C16:0), EC 3.1.3.27
   H2O + Phosphatidylglycerophosphate (dihexadecanoyl, n-C16:0) => Phosphatidylglycerol (dihexadecanoyl, n-C16:0) + phosphate  (cytoplasm)
   Genes: Leptotrichia_hongkongensis_JMUB5056__.RAST.CDS.113
   MetaNetX MNXR69683

48. 1-hexadecanoyl-sn-glycerol 3-phosphate O-acyltransferase (n-C16:0), EC 2.3.1.51
   1-hexadecanoyl-sn-glycerol 3-phosphate + Palmitoyl-ACP (n-C16:0ACP) => acyl carrier protein + 1,2-dihexadecanoyl-sn-glycerol 3-phosphate  (cytoplasm)
   Genes: Leptotrichia_hongkongensis_JMUB5056__.RAST.CDS.246 or Leptotrichia_hongkongensis_JMUB5056__.RAST.CDS.1926 or Leptotrichia_hongkongensis_JMUB5056__.RAST.CDS.511 or Leptotrichia_hongkongensis_JMUB5056__.RAST.CDS.77 or Leptotrichia_hongkongensis_JMUB5056__.RAST.CDS.345 or Leptotrichia_hongkongensis_JMUB5056__.RAST.CDS.1988 or Leptotrichia_hongkongensis_JMUB5056__.RAST.CDS.150 or Leptotrichia_hongkongensis_JMUB5056__.RAST.CDS.542 or Leptotrichia_hongkongensis_JMUB5056__.RAST.CDS.1542 or Leptotrichia_hongkongensis_JMUB5056__.RAST.CDS.571
   MetaNetX MNXR81583

49. Lysophospholipase L1 (2-acylglycerophosphotidate, n-C16:0), EC 3.1.1.5
   1-hexadecanoyl-sn-glycerol 3-phosphate + H2O => Glycerol 3-phosphate + H+ + Hexadecanoate (n-C16:0)  (cytoplasm)
   Genes: Leptotrichia_hongkongensis_JMUB5056__.RAST.CDS.2069
   MetaNetX MNXR69334

50. glycerol-3-phosphate acyltransferase (C16:1), EC 2.3.1.15
   Glycerol 3-phosphate + cis-hexadec-9-enoyl-[acyl-carrier protein] (n-C16:1) => 1-hexadec-9-enoyl-sn-glycerol 3-phosphate + acyl carrier protein  (cytoplasm)
   Genes: Leptotrichia_hongkongensis_JMUB5056__.RAST.CDS.1209 and unknown gene
   MetaNetX MNXR82925

51. 1-hexadec-7-enoyl-sn-glycerol 3-phosphate O-acyltransferase (n-C16:1), EC 2.3.1.51
   1-hexadec-9-enoyl-sn-glycerol 3-phosphate + cis-hexadec-9-enoyl-[acyl-carrier protein] (n-C16:1) => acyl carrier protein + 1,2-dihexadec-9-enoyl-sn-glycerol 3-phosphate  (cytoplasm)
   Genes: Leptotrichia_hongkongensis_JMUB5056__.RAST.CDS.77 or Leptotrichia_hongkongensis_JMUB5056__.RAST.CDS.511 or Leptotrichia_hongkongensis_JMUB5056__.RAST.CDS.1926 or Leptotrichia_hongkongensis_JMUB5056__.RAST.CDS.246 or Leptotrichia_hongkongensis_JMUB5056__.RAST.CDS.1542 or Leptotrichia_hongkongensis_JMUB5056__.RAST.CDS.571 or Leptotrichia_hongkongensis_JMUB5056__.RAST.CDS.542 or Leptotrichia_hongkongensis_JMUB5056__.RAST.CDS.150 or Leptotrichia_hongkongensis_JMUB5056__.RAST.CDS.1988 or Leptotrichia_hongkongensis_JMUB5056__.RAST.CDS.345
   MetaNetX MNXR81585

52. CDP-diacylglycerol synthetase (n-C16:1), EC 2.7.7.41
   CTP + H+ + 1,2-dihexadec-9-enoyl-sn-glycerol 3-phosphate => CDP-1,2-dihexadec-9-enoylglycerol + Diphosphate  (cytoplasm)
   Genes: Leptotrichia_hongkongensis_JMUB5056__.RAST.CDS.220
   MetaNetX MNXR68652

53. Phosphatidylglycerol synthase (n-C16:1), EC 2.7.8.5
   CDP-1,2-dihexadec-9-enoylglycerol + Glycerol 3-phosphate => CMP + H+ + Phosphatidylglycerophosphate (dihexadec-9-enoyl, n-C16:1)  (cytoplasm)
   Genes: Leptotrichia_hongkongensis_JMUB5056__.RAST.CDS.951
   MetaNetX MNXR69697

54. phosphatidylglycerol phosphate phosphatase (n-C16:1), EC 3.1.3.27
   H2O + Phosphatidylglycerophosphate (dihexadec-9-enoyl, n-C16:1) => Phosphatidylglycerol (dihexadec-9-enoyl, n-C16:1) + phosphate  (cytoplasm)
   Genes: Leptotrichia_hongkongensis_JMUB5056__.RAST.CDS.113
   MetaNetX MNXR69685

55. Lysophospholipase L1 (2-acylglycerophosphotidate, n-C16:1), EC 3.1.1.5
   1-hexadec-9-enoyl-sn-glycerol 3-phosphate + H2O => Glycerol 3-phosphate + H+ + Hexadecenoate (n-C16:1)  (cytoplasm)
   Genes: Leptotrichia_hongkongensis_JMUB5056__.RAST.CDS.2069
   MetaNetX MNXR80380

56. glycerol-3-phosphate acyltransferase (C18:0), EC 2.3.1.15
   Glycerol 3-phosphate + Octadecanoyl-ACP (n-C18:0ACP) => 1-octadecanoyl-sn-glycerol 3-phosphate + acyl carrier protein  (cytoplasm)
   Genes: Leptotrichia_hongkongensis_JMUB5056__.RAST.CDS.1209 and unknown gene
   MetaNetX MNXR82926

57. stearoyl-1-acylglycerol-3-phosphate O-acyltransferase, EC 2.3.1.51
   1-octadecanoyl-sn-glycerol 3-phosphate + Stearoyl-CoA (n-C18:0CoA) => CoA + 1,2-dioctadecanoyl-sn-glycerol 3-phosphate  (cytoplasm)
   Genes: Leptotrichia_hongkongensis_JMUB5056__.RAST.CDS.542 or Leptotrichia_hongkongensis_JMUB5056__.RAST.CDS.571 or Leptotrichia_hongkongensis_JMUB5056__.RAST.CDS.1542 or Leptotrichia_hongkongensis_JMUB5056__.RAST.CDS.345 or Leptotrichia_hongkongensis_JMUB5056__.RAST.CDS.1988 or Leptotrichia_hongkongensis_JMUB5056__.RAST.CDS.150 or Leptotrichia_hongkongensis_JMUB5056__.RAST.CDS.511 or Leptotrichia_hongkongensis_JMUB5056__.RAST.CDS.77 or Leptotrichia_hongkongensis_JMUB5056__.RAST.CDS.246 or Leptotrichia_hongkongensis_JMUB5056__.RAST.CDS.1926
   MetaNetX MNXR94334

58. CDP-diacylglycerol synthetase (n-C18:0), EC 2.7.7.41
   CTP + H+ + 1,2-dioctadecanoyl-sn-glycerol 3-phosphate => CDP-1,2-dioctadecanoylglycerol + Diphosphate  (cytoplasm)
   Genes: Leptotrichia_hongkongensis_JMUB5056__.RAST.CDS.220
   MetaNetX MNXR82154

59. Phosphatidylglycerol synthase (n-C18:0), EC 2.7.8.5
   CDP-1,2-dioctadecanoylglycerol + Glycerol 3-phosphate => CMP + H+ + Phosphatidylglycerophosphate (dioctadecanoyl, n-C18:0)  (cytoplasm)
   Genes: Leptotrichia_hongkongensis_JMUB5056__.RAST.CDS.951
   MetaNetX MNXR69698

60. phosphatidylglycerol phosphate phosphatase (n-C18:0), EC 3.1.3.27
   H2O + Phosphatidylglycerophosphate (dioctadecanoyl, n-C18:0) => Phosphatidylglycerol (dioctadecanoyl, n-C18:0) + phosphate  (cytoplasm)
   Genes: Leptotrichia_hongkongensis_JMUB5056__.RAST.CDS.113
   MetaNetX MNXR69686

61. Phosphatidylserine syntase (n-C18:0), EC 2.7.8.8
   CDP-1,2-dioctadecanoylglycerol + L-serine => CMP + H+ + phosphatidylserine (dioctadecanoyl, n-C18:0)  (cytoplasm)
   MetaNetX MNXR69817

62. Phosphatidylserine decarboxylase (n-C18:0), EC 4.1.1.65
   H+ + phosphatidylserine (dioctadecanoyl, n-C18:0) => CO2 + phosphatidylethanolamine (dioctadecanoyl, n-C18:0)  (cytoplasm)
   MetaNetX MNXR69806

63. 1-octadecanoyl-sn-glycerol 3-phosphate O-acyltransferase (n-C18:0), EC 2.3.1.51
   1-octadecanoyl-sn-glycerol 3-phosphate + Octadecanoyl-ACP (n-C18:0ACP) => acyl carrier protein + 1,2-dioctadecanoyl-sn-glycerol 3-phosphate  (cytoplasm)
   Genes: Leptotrichia_hongkongensis_JMUB5056__.RAST.CDS.77 or Leptotrichia_hongkongensis_JMUB5056__.RAST.CDS.511 or Leptotrichia_hongkongensis_JMUB5056__.RAST.CDS.1926 or Leptotrichia_hongkongensis_JMUB5056__.RAST.CDS.246 or Leptotrichia_hongkongensis_JMUB5056__.RAST.CDS.571 or Leptotrichia_hongkongensis_JMUB5056__.RAST.CDS.1542 or Leptotrichia_hongkongensis_JMUB5056__.RAST.CDS.542 or Leptotrichia_hongkongensis_JMUB5056__.RAST.CDS.150 or Leptotrichia_hongkongensis_JMUB5056__.RAST.CDS.1988 or Leptotrichia_hongkongensis_JMUB5056__.RAST.CDS.345
   MetaNetX MNXR81586

64. Lysophospholipase L1 (2-acylglycerophosphotidate, n-C18:0), EC 3.1.1.5
   1-octadecanoyl-sn-glycerol 3-phosphate + H2O => Glycerol 3-phosphate + H+ + octadecanoate (n-C18:0)  (cytoplasm)
   Genes: Leptotrichia_hongkongensis_JMUB5056__.RAST.CDS.2069
   MetaNetX MNXR69336

65. glycerol-3-phosphate acyltransferase (C18:1), EC 2.3.1.15
   Glycerol 3-phosphate + cis-octadec-11-enoyl-[acyl-carrier protein] (n-C18:1) => 1-octadec-11-enoyl-sn-glycerol 3-phosphate + acyl carrier protein  (cytoplasm)
   Genes: Leptotrichia_hongkongensis_JMUB5056__.RAST.CDS.1209 and unknown gene
   MetaNetX MNXR82928

66. 1-octadec-7-enoyl-sn-glycerol 3-phosphate O-acyltransferase (n-C18:1), EC 2.3.1.51
   1-octadec-11-enoyl-sn-glycerol 3-phosphate + cis-octadec-11-enoyl-[acyl-carrier protein] (n-C18:1) => acyl carrier protein + 1,2-dioctadec-11-enoyl-sn-glycerol 3-phosphate  (cytoplasm)
   Genes: Leptotrichia_hongkongensis_JMUB5056__.RAST.CDS.1926 or Leptotrichia_hongkongensis_JMUB5056__.RAST.CDS.246 or Leptotrichia_hongkongensis_JMUB5056__.RAST.CDS.77 or Leptotrichia_hongkongensis_JMUB5056__.RAST.CDS.511 or Leptotrichia_hongkongensis_JMUB5056__.RAST.CDS.150 or Leptotrichia_hongkongensis_JMUB5056__.RAST.CDS.1988 or Leptotrichia_hongkongensis_JMUB5056__.RAST.CDS.345 or Leptotrichia_hongkongensis_JMUB5056__.RAST.CDS.571 or Leptotrichia_hongkongensis_JMUB5056__.RAST.CDS.1542 or Leptotrichia_hongkongensis_JMUB5056__.RAST.CDS.542
   MetaNetX MNXR81588

67. CDP-diacylglycerol synthetase (n-C18:1), EC 2.7.7.41
   CTP + H+ + 1,2-dioctadec-11-enoyl-sn-glycerol 3-phosphate => CDP-1,2-dioctadec-11-enoylglycerol + Diphosphate  (cytoplasm)
   Genes: Leptotrichia_hongkongensis_JMUB5056__.RAST.CDS.220
   MetaNetX MNXR68654

68. Phosphatidylglycerol synthase (n-C18:1), EC 2.7.8.5
   CDP-1,2-dioctadec-11-enoylglycerol + Glycerol 3-phosphate => CMP + H+ + Phosphatidylglycerophosphate (dioctadec-11-enoyl, n-C18:1)  (cytoplasm)
   Genes: Leptotrichia_hongkongensis_JMUB5056__.RAST.CDS.951
   MetaNetX MNXR69699

69. phosphatidylglycerol phosphate phosphatase (n-C18:1), EC 3.1.3.27
   H2O + Phosphatidylglycerophosphate (dioctadec-11-enoyl, n-C18:1) => Phosphatidylglycerol (dioctadec-11-enoyl, n-C18:1) + phosphate  (cytoplasm)
   Genes: Leptotrichia_hongkongensis_JMUB5056__.RAST.CDS.113
   MetaNetX MNXR69687

70. Lysophospholipase L1 (2-acylglycerophosphotidate, n-C18:1), EC 3.1.1.5
   1-octadec-11-enoyl-sn-glycerol 3-phosphate + H2O => Glycerol 3-phosphate + H+ + octadecenoate (n-C18:1)  (cytoplasm)
   Genes: Leptotrichia_hongkongensis_JMUB5056__.RAST.CDS.2069
   MetaNetX MNXR69337

71. anteisopentadecanoyl-glycerol-3-phosphate O-acyltransferase, EC 2.3.1.15
   fa4coa,Anteiso-C15:0 CoA Anteisopentadecanoyl-CoA + Glycerol 3-phosphate + H+ => 1-anteisopentadecanoyl-sn-glycerol 3-phosphate (12-methyl-tetradecanoyl, anteiso-C15) + CoA  (cytoplasm)
   Genes: Leptotrichia_hongkongensis_JMUB5056__.RAST.CDS.1209 and unknown gene
   MetaNetX MNXR28666

72. anteisopentadecanoyl-1-acylglycerol-3-phosphate O-acyltransferase, EC 2.3.1.51
   1-anteisopentadecanoyl-sn-glycerol 3-phosphate (12-methyl-tetradecanoyl, anteiso-C15) + fa4coa,Anteiso-C15:0 CoA Anteisopentadecanoyl-CoA => CoA + H+ + 1,2-dianteisopentadecanoyl-sn-glycerol 3-phosphate (12-methyl-tetradecanoyl, anteiso-C15)  (cytoplasm)
   Genes: Leptotrichia_hongkongensis_JMUB5056__.RAST.CDS.246 or Leptotrichia_hongkongensis_JMUB5056__.RAST.CDS.1926 or Leptotrichia_hongkongensis_JMUB5056__.RAST.CDS.511 or Leptotrichia_hongkongensis_JMUB5056__.RAST.CDS.77 or Leptotrichia_hongkongensis_JMUB5056__.RAST.CDS.1988 or Leptotrichia_hongkongensis_JMUB5056__.RAST.CDS.345 or Leptotrichia_hongkongensis_JMUB5056__.RAST.CDS.150 or Leptotrichia_hongkongensis_JMUB5056__.RAST.CDS.542 or Leptotrichia_hongkongensis_JMUB5056__.RAST.CDS.571 or Leptotrichia_hongkongensis_JMUB5056__.RAST.CDS.1542
   MetaNetX MNXR28675

73. anteisopentadecanoyl-phosphatidate cytidylyltransferase, EC 2.7.7.41
   CTP + H+ + 1,2-dianteisopentadecanoyl-sn-glycerol 3-phosphate (12-methyl-tetradecanoyl, anteiso-C15) => CDP-1,2-dianteisopentadecanoylglycerol (12-methyl-tetradecanoyl, anteiso-C15) + Diphosphate  (cytoplasm)
   Genes: Leptotrichia_hongkongensis_JMUB5056__.RAST.CDS.220
   MetaNetX MNXR80505

74. anteisopentadecanoyl-CDPdiacylglycerolsn-glycerol-3-phosphate 3-phosphatidyltransferase, EC 2.7.8.5
   CDP-1,2-dianteisopentadecanoylglycerol (12-methyl-tetradecanoyl, anteiso-C15) + Glycerol 3-phosphate => CMP + H+ + Phosphatidylglycerophosphate (12-methyl-tetradecanoyl, anteiso-C15)  (cytoplasm)
   Genes: Leptotrichia_hongkongensis_JMUB5056__.RAST.CDS.951
   MetaNetX MNXR28720

75. anteisopentadecanoyl-Phosphatidylglycerophosphate phosphohydrolase, EC 3.1.3.27
   H2O + Phosphatidylglycerophosphate (12-methyl-tetradecanoyl, anteiso-C15) => Phosphatidylglycerol (12-methyl-tetradecanoyl, anteiso-C15) + phosphate  (cytoplasm)
   Genes: Leptotrichia_hongkongensis_JMUB5056__.RAST.CDS.113
   MetaNetX MNXR28726

76. anteisoheptadecanoyl-glycerol-3-phosphate O-acyltransferase, EC 2.3.1.15
   fa12coa,Anteiso-C17:0 CoA Anteisoheptadecanoyl-CoA + Glycerol 3-phosphate => 1-anteisoheptadecanoyl-sn-glycerol 3-phosphate (14-methyl-hexadecanoyl, anteiso-C17) + CoA  (cytoplasm)
   Genes: Leptotrichia_hongkongensis_JMUB5056__.RAST.CDS.1209 and unknown gene
   MetaNetX MNXR28663